Organism: Triticum dicoccoides
Source: MapMan bin assignment (PLAZA 5.0)

Genes assigned to this bin (4):
LOC119303181, LOC119311857, LOC119354711, LOC119363908

MapMan bin: Protein modification > phosphorylation > protein aspartate phosphatase superfamily > FCP phosphatase families > subcluster I phosphatase
Identifier: 18.4.26.1.7
Parent bin: Protein modification > phosphorylation > protein aspartate phosphatase superfamily > FCP phosphatase families
